# Vesicle trafficking > post-Golgi trafficking > coat protein recruiting

Organism: Utricularia gibba
Source: MapMan bin assignment (PLAZA 5.0)

Vesicle trafficking > post-Golgi trafficking > coat protein recruiting > ARF-GTPase guanyl-nucleotide exchange (7):
unitig_0.g1091, unitig_22.g5379, unitig_699.g19739, unitig_736.g22237, unitig_736.g22501, unitig_748.g8067, unitig_749.g13216

Vesicle trafficking > post-Golgi trafficking > coat protein recruiting > ARF-GTPase activation (10):
- unitig_22.g5323
- unitig_22.g6380
- unitig_22.g5504
- unitig_746.g26842
- unitig_8.g3107
- unitig_0.g1089
- unitig_37.g12074
- unitig_578.g16127
- unitig_8.g3118
- unitig_746.g26681

Identifier: 22.3.2
Parent bin: Vesicle trafficking > post-Golgi trafficking
Child terms with annotated genes: Vesicle trafficking > post-Golgi trafficking > coat protein recruiting > ARF-GTPase guanyl-nucleotide exchange (7); Vesicle trafficking > post-Golgi trafficking > coat protein recruiting > ARF-GTPase activation (10)
